L-arabinan degradation in Gymnopus androsaceus JB14

Class: Glycan metabolism. Proteins placed by automatic annotation (unreviewed entries).

Other members. Genes: BT96DRAFT_862724 (A0A6A4H8U8), BT96DRAFT_923474 (A0A6A4H9M9), BT96DRAFT_923489 (A0A6A4HA79), BT96DRAFT_998454 (A0A6A4HB85), BT96DRAFT_827489 (A0A6A4HBG4), BT96DRAFT_827089 (A0A6A4HCA7), BT96DRAFT_919098 (A0A6A4HT40), BT96DRAFT_349138 (A0A6A4I609)
